A KEGG organism pathway
Organism: Chenopodium album (lamb's quarters)
The steps and any description are KEGG's general ones. This genome's genes are matched to them by orthology.
Only part of this genome's gene assignments is listed here.

[Reaction sequence 1]
Step 1: UDP-glucose => UDP-4-dehydro-6-deoxy-D-glucose. UDP-glucose <=> UDP-4-dehydro-6-deoxy-D-glucose + H2O (R00293, EC 4.2.1.76). Catalysed by UDP-glucose 4,6-dehydratase: LOC145574769 (145574769), LOC145603714 (145603714), LOC145629179 (145629179).
Step 2: UDP-4-dehydro-6-deoxy-D-glucose <=> UDP-4-keto-rhamnose (R08704, EC 1.1.1.-, 5.1.3.-). Catalysed by 3,5-epimerase/4-reductase: LOC145567690 (145567690), LOC145595543 (145595543), LOC145597638 (145597638).
Step 3: UDP-4-keto-rhamnose => UDP-L-rhamnose. UDP-4-keto-rhamnose + NADPH + H+ <=> UDP-L-rhamnose + NADP+ (R08705, EC 1.1.1.-). Catalysed by 3,5-epimerase/4-reductase: LOC145567690, LOC145595543, LOC145597638.

[Further reactions]
  UDP-glucose => UDP-glucuronate. UDP-glucose + H2O + 2 NAD+ <=> UDP-glucuronate + 2 NADH + 2 H+ (R00286, EC 1.1.1.22). Catalysed by UDPglucose 6-dehydrogenase: LOC145559054 (145559054), LOC145559536 (145559536), LOC145562235 (145562235), LOC145568490 (145568490), LOC145576707 (145576707), LOC145586227 (145586227), LOC145588544 (145588544), LOC145593600 (145593600), LOC145597704 (145597704), LOC145601466 (145601466), LOC145619593 (145619593), LOC145619594 (145619594), LOC145621064 (145621064), LOC145621113 (145621113), LOC145621173 (145621173), LOC145621194 (145621194), LOC145621195 (145621195), LOC145641763 (145641763).
  3-Deoxy-D-manno-octulosonate => CMP-3-deoxy-D-manno-octulosonate. CTP + 3-Deoxy-D-manno-octulosonate <=> Diphosphate + CMP-3-deoxy-D-manno-octulosonate (R03351, EC 2.7.7.38). Catalysed by 3-deoxy-manno-octulosonate cytidylyltransferase (CMP-KDO synthetase): LOC145574860 (145574860), LOC145605514 (145605514), LOC145627212 (145627212), LOC145627222 (145627222).
  GDP-mannose => GDP-4-dehydro-6-deoxy-D-mannose. GDP-mannose <=> GDP-4-dehydro-6-deoxy-D-mannose + H2O (R00888, EC 4.2.1.47). Catalysed by GDPmannose 4,6-dehydratase: LOC145585518 (145585518), LOC145614375 (145614375), LOC145638362 (145638362).
  Ferricytochrome b5 => Ferrocytochrome b5. NADH + 2 Ferricytochrome b5 <=> NAD+ + 2 Ferrocytochrome b5 + H+ (R00100, EC 1.6.2.2). Catalysed by cytochrome-b5 reductase: LOC145568887 (145568887), LOC145571708 (145571708), LOC145597594 (145597594), LOC145597810 (145597810), LOC145617670 (145617670), LOC145621020 (145621020).
  N-Acetyl-alpha-D-glucosamine 1-phosphate => UDP-N-acetyl-alpha-D-glucosamine. UTP + N-Acetyl-alpha-D-glucosamine 1-phosphate <=> Diphosphate + UDP-N-acetyl-alpha-D-glucosamine (R00416, EC 2.7.7.23). Catalysed by UDP-N-acetylglucosamine/UDP-N-acetylgalactosamine diphosphorylase: LOC145572549 (145572549), LOC145616353 (145616353), LOC145623758 (145623758).

This pathway is O-Antigen nucleotide sugar biosynthesis - Chenopodium album (lamb's quarters).
KEGG pathway calb00541
Class: Metabolism > Glycan biosynthesis and metabolism

[Modules complete in this genome]
  UDP-L-Rha biosynthesis, UDP-Glc => UDP-L-Rha (M01021)
